Purine biosynthesis in Tepiditoga spiralis sy52

Genome GCF_014701195.1 (Thermotogota); 15 of 20 orthologous groups present.

- PurF, Glutamine phosphoribosylpyrophosphate amidotransferase (COG0034; EC 2.4.2.14): IGS63_RS06925 (WP_190613618.1, 451 aa)
- PurD, Phosphoribosylamine-glycine ligase (COG0151; EC 6.3.4.13): IGS63_RS07055 (WP_190613658.1, 414 aa)
- PurN, Folate-dependent phosphoribosylglycinamide formyltransferase (COG0299; EC 2.1.2.2): IGS63_RS06915 (WP_190613616.1, 179 aa)
- PurL1, Phosphoribosylformylglycinamidine (FGAM) synthase, synthetase domain (COG0046; EC 6.3.5.3): IGS63_RS06930 (WP_190613620.1, 723 aa)
- PurL2, Phosphoribosylformylglycinamidine (FGAM) synthase, glutamine amidotransferase domain (COG0047; EC 6.3.5.3): IGS63_RS06935 (WP_232521161.1, 223 aa)
- PurS, Phosphoribosylformylglycinamidine (FGAM) synthase, PurS subunit (COG1828; EC 6.3.5.3): IGS63_RS06940 (WP_190613622.1, 87 aa)
- PurM, Phosphoribosylaminoimidazole (AIR) synthetase (COG0150; EC 6.3.3.1): IGS63_RS06920 (WP_190613617.1, 319 aa)
- PurE, Phosphoribosylcarboxyaminoimidazole (NCAIR) mutase (COG0041; EC 5.4.99.18): IGS63_RS06950 (WP_190613625.1, 135 aa)
- PurC, Phosphoribosylaminoimidazole-succinocarboxamide (SAICAR) synthase (COG0152; EC 6.3.2.6): IGS63_RS06945 (WP_190613624.1, 234 aa)
- PurB, Adenylosuccinate lyase (COG0015; EC 4.3.2.2): IGS63_RS08985 (WP_190614283.1, 430 aa)
- PurH, Phosphoribosylaminoimidazolecarboxamide formyltransferase (AICAR transformylase) (COG0138; EC 2.1.2.3): IGS63_RS00595 (WP_190615120.1, 488 aa), IGS63_RS07060 (WP_190613660.1, 498 aa)
- PurA, Adenylosuccinate synthase (COG0104; EC 6.3.4.4): IGS63_RS08980 (WP_190614282.1, 417 aa)
- GuaB, IMP dehydrogenase/GMP reductase (COG0516; EC 1.1.1.205): IGS63_RS07635 (WP_190613845.1, 485 aa)
- GuaA1, GMP synthase, glutamine amidotransferase domain (COG0518; EC 6.3.5.2): IGS63_RS07495 (WP_190613798.1, 505 aa)
- GuaA2, GMP synthase, PP-ATPase domain/subunit (COG0519; EC 6.3.5.2): IGS63_RS07495 (WP_190613798.1, 505 aa)
Not found in this genome: PurT (COG0027), PurU (COG0788), PurK (COG0026), PurP (COG1759), PurO (COG3363)
